L-histidine biosynthesis in Marine Group I thaumarchaeote

Class: Amino-acid biosynthesis. Proteins placed by automatic annotation (unreviewed entries).

Sub-pathway: L-histidine from 5-phospho-alpha-D-ribose 1-diphosphate
Step 1 of 9: ATP phosphoribosyltransferase (EC 2.4.2.17). Genes: hisG (HX834_05705, A0A7K4N0I7)
  1-(5-phospho-beta-D-ribosyl)-ATP + diphosphate = 5-phospho-alpha-D-ribose 1-diphosphate + ATP [RHEA:18473]
Step 3 of 9: phosphoribosyl-AMP cyclohydrolase (EC 3.5.4.19). Genes: hisI (HX834_06455, A0A7K4N0W1)
  1-(5-phospho-beta-D-ribosyl)-5'-AMP + H2O = 1-(5-phospho-beta-D-ribosyl)-5-[(5-phospho-beta-D-ribosylamino)methylideneamino]imidazole-4-carboxamide [RHEA:20049]
Step 4 of 9: 1-(5-phosphoribosyl)-5-[(5-phosphoribosylamino)methylideneamino]imidazole-4-carboxamide isomerase (EC 5.3.1.16). Genes: hisA (HX834_06445, A0A7K4N137)
  1-(5-phospho-beta-D-ribosyl)-5-[(5-phospho-beta-D-ribosylamino)methylideneamino]imidazole-4-carboxamide = 5-[(5-phospho-1-deoxy-D-ribulos-1-ylimino)methylamino]-1-(5-phospho-beta-D-ribosyl)imidazole-4-carboxamide [RHEA:15469]
Step 5 of 9: imidazole glycerol-phosphate synthase (EC 4.3.2.10). Genes: hisF (HX834_06450, A0A7K4MBQ5)
  5-[(5-phospho-1-deoxy-D-ribulos-1-ylimino)methylamino]-1-(5-phospho-beta-D-ribosyl)imidazole-4-carboxamide + L-glutamine = D-erythro-1-(imidazol-4-yl)glycerol 3-phosphate + 5-amino-1-(5-phospho-beta-D-ribosyl)imidazole-4-carboxamide + L-glutamate + H(+) [RHEA:24793]
Step 5 of 9: imidazole glycerol-phosphate synthase (EC 4.3.2.10); glutaminase (EC 3.5.1.2). Genes: hisH (HX834_06440, A0A7K4N264)
  5-[(5-phospho-1-deoxy-D-ribulos-1-ylimino)methylamino]-1-(5-phospho-beta-D-ribosyl)imidazole-4-carboxamide + L-glutamine = D-erythro-1-(imidazol-4-yl)glycerol 3-phosphate + 5-amino-1-(5-phospho-beta-D-ribosyl)imidazole-4-carboxamide + L-glutamate + H(+) [RHEA:24793]
  L-glutamine + H2O = L-glutamate + NH4(+) [RHEA:15889]
Step 6 of 9: imidazoleglycerol-phosphate dehydratase (EC 4.2.1.19). Genes: hisB (HX834_06435, A0A7K4MAW5)
  D-erythro-1-(imidazol-4-yl)glycerol 3-phosphate = 3-(imidazol-4-yl)-2-oxopropyl phosphate + H2O [RHEA:11040]
Step 9 of 9: histidinol dehydrogenase (EC 1.1.1.23). Genes: hisD (HX834_05700, A0A7K4N011)
  L-histidinol + 2 NAD(+) + H2O = L-histidine + 2 NADH + 3 H(+) [RHEA:20641]
